Organism: Salvia miltiorrhiza Bunge
Source: RedsageCyc enzyme list, placed on PMN pathways by enzyme name (computationally predicted pathway/genome database)

Reactions in order:
1. a jasmonate + dioxygen + NADPH + H+ => tuberonic acid + NADP+ + H2O (EC 1.14.13.dl)
   no enzyme is linked to this step in the database
2. tuberonic acid + 3'-phosphoadenylyl-sulfate => adenosine 3',5'-bisphosphate + a 12-hydroxyjasmonate sulfate + H+ (EC 2.8.2)
   enzyme: 12-hydroxyjasmonate sulfotransferase, encoded by SMIL_00001858

Genes (1): SMIL_00001858

The pathway described above is: hydroxyjasmonate sulfate biosynthesis

Identifier: PWY-6235
Synonyms: OHJA sulfate biosynthesis; hydroxyjasmonic acid sulfate biosynthesis
Pathway class: Jasmonate Biosynthesis
Linked pathways: a jasmonate -> jasmonic acid biosynthesis; (-)-jasmonate -> jasmonic acid biosynthesis
Evidence in the reference record: experimental
References: PMID 12637544

Summary (from the reference record of this pathway):
Jasmonates are an important class of compounds, related to jasmonic acid, found in many, if not all, plant species. These compounds may participate in a number of biological processes including resistance to herbivores and some pathogens, senescence, reproductive development, and protection against ozone (reviewed in [PMID 19025383, 16807821, 17513307]). Many different jasmonate precursors and jasmonate derivatives, including trans-12-hydroxyjasmonate (12-OHJA) and a 12-hydroxyjasmonate sulfate (12-OHJA sulfate) have been identified throughout the plant kingdom [PMID 17995915]. No biological activity has been attributed to the sulfated 12-OHJA derivative. Unlike the active compound, methyl JA, a 12-hydroxyjasmonate sulfate does not inhibit germination or root elongation in tomato seedlings [PMID 17995915]. Moreover, this is not likely to be a hydrolyzable storage form of hydroxyjasmonate because the Arabidopsis genome is not predicted to encode sulfatases [PMID 12637544]. The biological relevance of 12-OHJA is more ambiguous. trans-12-hydroxyjasmonate behaves the same as a 12-hydroxyjasmonate sulfate in root growth and germination assays in tomato, suggesting that it is also biologically inactive in that species [PMID 17995915]. However, 12-OHJA can induce tuber formation in potatoes. 12-OHJA also prompts distinct sets of transcriptional changes when compared to other jasmonates in tomato [PMID 17995915]. Neither of these compounds has been functionally characterized in Arabidopsis thaliana. Two enzymes are required for this biological pathway. To date, no hydroxylase capable of catalyzing the formation of trans-12-hydroxyjasmonate or an 11-hydroxyjasmonate have been identified. But, in vitro analyses have led to the indentification of an enzyme, sulfotransferase, capable of acting on both these substrates [PMID 12637544]. As seen with other aspects of the JA biosynthetic pathway, there may be multiple levels of regulation controlling the synthesis of these compounds. For example, transcript levels of the ST2A enzyme are up-regulated by its substrate, trans-12-hydroxyjasmonate indicating a possible feed-forward loop to tightly regulate the level of free 12-OHJA in Arabidopsis thaliana [PMID 12637544].
